A KEGG organism pathway
Organism: Dietzia psychralcaliphila (Prokaryotes > Bacteria > Actinomycetota > Dietzia)
Derived from the reference map by orthology, which does not show that the pathway is active here.

Reactions:
Urea => CO2. Urea + H2O <=> CO2 + 2 Ammonia (R00131, EC 3.5.1.5). Catalysed by urease subunit alpha: A6048_13465, ureC (A6048_14415); urease subunit gamma: A6048_13475; urease subunit gamma/beta: A6048_14420.
Urea => Urea-1-carboxylate. ATP + Urea + HCO3- <=> ADP + Orthophosphate + Urea-1-carboxylate (R00774, EC 6.3.4.6). Catalysed by urea/guanidine carboxylase: A6048_00560.
Urea-1-carboxylate => CO2. Urea-1-carboxylate + H2O <=> 2 CO2 + 2 Ammonia (R00005, EC 3.5.1.54). Catalysed by allophanate hydrolase: A6048_00565.
Urea => HCO3-. Urea + 2 H2O <=> HCO3- + 2 Ammonia (R13420, EC 3.5.1.5). Catalysed by urease subunit alpha: A6048_13465, ureC; urease subunit gamma: A6048_13475; urease subunit gamma/beta: A6048_14420.
ATP + Guanidine + HCO3- <=> ADP + Orthophosphate + Carboxyguanidine (R13626, EC 6.3.4.26). Catalysed by urea/guanidine carboxylase: A6048_00560.
Carboxyguanidine + H2O <=> Urea-1-carboxylate + Ammonia (R13628, EC 3.5.1.140). Catalysed by carboxyguanidine deiminase: A6048_00550; carboxyguanidine deiminase: A6048_00555.

This pathway is Atrazine degradation - Dietzia psychralcaliphila.
KEGG pathway dpc00791
Class: Metabolism > Xenobiotics biodegradation and metabolism
